ammonium transport

Organism: Solanum pennellii
Source: SpennelliiCyc enzyme list, placed on PMN pathways by enzyme name (computationally predicted pathway/genome database)

Identifier: PWY-5986
Pathway class: Nitrogen Compound Metabolism; Transport
Evidence in the reference record: experimental
References: PMID 17026539

Summary (from the reference record of this pathway):
Ammonium transport is necessary to transport ammonium from the soil into the root plasma. They play a role in making available ammonium for several metabolic processes, like the conversion of glycine to serine in the photorespiratory nitrogen cycle, deamination of pheylalanine, and degradation of amino acids. The protonated form of ammonium is the one that is available from the soil. It is common in the cytosol, mitochondria, vacoules and in the phloem and xylem of plants. Physiological studies have shown that there are two types of ammonium transporters, HAT and LAT i.e high and low affinity transporters in plants [PMID 1261225]. The expression of these transporters in shoots and roots indicate that they could be involved in intracellular transport within the plant in addition to transporting ammonium from the soil across the root plasma membrane [PMID 14701935]. These are transmembrane proteins belonging to ammonium transporter/methylamine permease/rhesus (AMT/MEP/Rh) protein family, present in all organisms [PMID 17026539].

Steps:
1. ammonium [out] => ammonium [in] (RXN-9615)
   enzyme: ammonium transporter, encoded by Sopen08g021030, Sopen03g006080, Sopen09g027490, Sopen10g028130, Sopen01g041040

Genes (5): Sopen08g021030, Sopen03g006080, Sopen09g027490, Sopen10g028130, Sopen01g041040
